Galactose metabolism in Cryobacterium gelidum

Class: Carbohydrate metabolism. Proteins placed by automatic annotation (unreviewed entries).

Member: galactokinase (EC 2.7.1.6). Genes: galK (E3T50_07905, A0A4V3IU89)
  alpha-D-galactose + ATP = alpha-D-galactose 1-phosphate + ADP + H(+) [RHEA:13553]
Member: UDP-glucose--hexose-1-phosphate uridylyltransferase (EC 2.7.7.12). Genes: galT (E3T50_07910, A0A4R9AYC8)
  alpha-D-galactose 1-phosphate + UDP-alpha-D-glucose = alpha-D-glucose 1-phosphate + UDP-alpha-D-galactose [RHEA:13989]
Member: UDP-glucose 4-epimerase (EC 5.1.3.2). Genes: galE (E3T50_06420, A0A4R9AXG5)
  UDP-alpha-D-glucose = UDP-alpha-D-galactose [RHEA:22168]
